Pathway: Glycerolipid metabolism - Nitratireductor kimnyeongensis
KEGG pathway nki00561
Organism: Nitratireductor kimnyeongensis (Prokaryotes > Bacteria > Alphaproteobacteria > Nitratireductor)
Genes are placed on KEGG's reference pathway by orthology. The organism may not use every step.
Only part of this genome's gene assignments is listed here.
Class: Metabolism > Lipid metabolism

## Reactions
UDP-glucose => UDP-6-sulfoquinovose. UDP-glucose + Sulfite <=> UDP-6-sulfoquinovose + H2O (R05775, EC 3.13.1.1). Catalysed by UDP-sulfoquinovose synthase: KW403_02555.
Glycerol => sn-Glycerol 3-phosphate. ATP + Glycerol <=> ADP + sn-Glycerol 3-phosphate (R00847, EC 2.7.1.30). Catalysed by glycerol kinase: glpK (KW403_17660).
Acyl phosphate + sn-Glycerol 3-phosphate => 1-Acyl-sn-glycerol 3-phosphate. Acyl phosphate + sn-Glycerol 3-phosphate <=> 1-Acyl-sn-glycerol 3-phosphate + Orthophosphate (R12241, EC 2.3.1.275). Catalysed by acyl phosphate:glycerol-3-phosphate acyltransferase: plsY (KW403_16875).
Glycerone => Glycerone phosphate. Phosphoenolpyruvate + Glycerone <=> Pyruvate + Glycerone phosphate (R01012, EC 2.7.1.121). Catalysed by phosphoenolpyruvate---glycerone phosphotransferase subunit DhaK: dhaK (KW403_06460); phosphoenolpyruvate---glycerone phosphotransferase subunit DhaL: KW403_06455.
D-Glyceraldehyde <=> D-Glycerate. D-Glyceraldehyde + NAD+ + H2O <=> D-Glycerate + NADH + H+ (R01752, EC 1.2.1.3). Catalysed by aldehyde dehydrogenase (NAD+): KW403_03285, KW403_04665, KW403_11865, KW403_19045.
Acyl-[acyl-carrier protein] => Acyl phosphate. Acyl-[acyl-carrier protein] + Orthophosphate <=> Acyl phosphate + Acyl-carrier protein (R12240, EC 2.3.1.274). Catalysed by phosphate acyltransferase: plsX (KW403_15810).
